Glycine biosynthesis in Krasilnikoviella flava

Class: Amino-acid biosynthesis. Proteins placed by automatic annotation (unreviewed entries).

Sub-pathway: glycine from L-serine
Step 1 of 1: glycine hydroxymethyltransferase (EC 2.1.2.1). Genes: glyA (SAMN04324258_1386, A0A1T5JH22)
  (6R)-5,10-methylene-5,6,7,8-tetrahydrofolate + glycine + H2O = (6S)-5,6,7,8-tetrahydrofolate + L-serine [RHEA:15481]
